Organism: Brassica rapa FPsc
Source: Brapa_fpscCyc enzyme list, placed on PMN pathways by enzyme name (computationally predicted pathway/genome database)

Steps:
1. (3S)-2,3-epoxy-2,3-dihydrosqualene => cycloartenol (EC 5.4.99.8)
   enzyme: cycloartenol synthase, encoded by Brara.C04053, Brara.G00595

Genes (2): Brara.C04053, Brara.G00595

This is the pathway cycloartenol biosynthesis

Identifier: PWY-8028
Pathway class: Sterol Biosynthesis; Triterpenoid Biosynthesis
Linked pathways: cycloartenol -> ergosterol biosynthesis II; (3S)-2,3-epoxy-2,3-dihydrosqualene -> epoxysqualene biosynthesis
Evidence in the reference record: experimental
References: PMID 18154734

Summary (from the reference record of this pathway):
Oxidosqualene cyclases (OSCs) are among the most conserved sterol bosynthetic enzymes at the sequence level, and homologues have been detected in all species capable of sterol synthesis. There are two main types of sterols-producing OSCs based on the end product of the cyclization: EC 5.4.99.7, lanosterol synthase, which is found in animals, fungi, choanozoa, trypanosomatids, dinoflagellates, and some bacteria such as Methylococcus capsulatus; and EC 5.4.99.8, cycloartenol synthase, which is found in higher plants, red and green algae, amoebozoa, diatoms, euglenids, heterolobosea and some bacteria such as Stigmatella aurantiaca (see cycloartenol biosynthesis) [PMID 12519197, 24596261]. A rare third type is EC 5.4.99.47, parkeol synthase [PMID 21526825]. The reaction catalyzed by OSCs is remarkably complex [PMID 16754609]. The key steps in the cyclization include: 1. Positioning of squalene 2,3-epoxide in a prefolded configuration within the active site. 2. Protonation of the epoxide group by a catalytic acid. 3. Ring formation, during which cation intermediates are stabilized by cation–π interactions with aromatic residues of the active site, followed by migration of the cation out to C20. 4. Skeletal rearrangement via hydride- and methyl-shifts (largely spontaneous) as the proton migrates back to a region of high π-electron density around the B/C rings. 5. Deprotonation by basic residues to quench the final protosteryl cation; the position of the deprotonation determines the OSC product (lanosterol versus cycloartenol). It has been proposed that the ancestral sterol biosynthesis pathway produced cycloartenol as a final product, and that the evolution of the pathway beyond cycloartenol took place only as a result of the rising concentrations of oxygen in the atmosphere following the onset of photosynthesis [PMID 9383366].
